AMP biosynthesis via de novo pathway in Capnocytophaga ochracea DSM 7271

Class: Purine metabolism. Proteins placed by automatic annotation (unreviewed entries).

Sub-pathway: AMP from IMP
Step 1 of 2: adenylosuccinate synthase (EC 6.3.4.4). Genes: purA (Coch_0248, C7M5K1)
  IMP + L-aspartate + GTP = N(6)-(1,2-dicarboxyethyl)-AMP + GDP + phosphate + 2 H(+) [RHEA:15753]
Step 2 of 2: adenylosuccinate lyase (EC 4.3.2.2). Genes: Coch_1238 (C7M585)
  (2S)-2-[5-amino-1-(5-phospho-beta-D-ribosyl)imidazole-4-carboxamido]succinate = 5-amino-1-(5-phospho-beta-D-ribosyl)imidazole-4-carboxamide + fumarate [RHEA:23920]
  N(6)-(1,2-dicarboxyethyl)-AMP = fumarate + AMP [RHEA:16853]
